A KEGG organism pathway
Organism: Aureibaculum algae (Prokaryotes > Bacteria > Bacteroidota > Aureibaculum)
Derived from the reference map by orthology, which does not show that the pathway is active here.

Reaction sequence 1
Step 1: 5-Phospho-alpha-D-ribose 1-diphosphate <=> 1-(5-Phospho-D-ribosyl)-ATP. 1-(5-Phospho-D-ribosyl)-ATP + Diphosphate <=> ATP + 5-Phospho-alpha-D-ribose 1-diphosphate (R01071, EC 2.4.2.17). Catalysed by ATP phosphoribosyltransferase: FF125_12620.
Step 2: 1-(5-Phospho-D-ribosyl)-ATP => Phosphoribosyl-AMP. 1-(5-Phospho-D-ribosyl)-ATP + H2O <=> Phosphoribosyl-AMP + Diphosphate (R04035, EC 3.6.1.31). Catalysed by phosphoribosyl-AMP cyclohydrolase / phosphoribosyl-ATP pyrophosphohydrolase: FF125_08765.
Step 3: Phosphoribosyl-AMP => 5-(5-Phospho-D-ribosylaminoformimino)-1-(5-phosphoribosyl)-imidazole-4-carboxamide. Phosphoribosyl-AMP + H2O <=> 5-(5-Phospho-D-ribosylaminoformimino)-1-(5-phosphoribosyl)-imidazole-4-carboxamide (R04037, EC 3.5.4.19). Catalysed by phosphoribosyl-AMP cyclohydrolase / phosphoribosyl-ATP pyrophosphohydrolase: FF125_08765.
Step 4: 5-(5-Phospho-D-ribosylaminoformimino)-1-(5-phosphoribosyl)-imidazole-4-carboxamide <=> N-(5'-Phospho-D-1'-ribulosylformimino)-5-amino-1-(5''-phospho-D-ribosyl)-4-imidazolecarboxamide (R04640, EC 5.3.1.16). Catalysed by phosphoribosylformimino-5-aminoimidazole carboxamide ribotide isomerase: hisA (FF125_08750).
Step 5: N-(5'-Phospho-D-1'-ribulosylformimino)-5-amino-1-(5''-phospho-D-ribosyl)-4-imidazolecarboxamide => D-erythro-1-(Imidazol-4-yl)glycerol 3-phosphate. N-(5'-Phospho-D-1'-ribulosylformimino)-5-amino-1-(5''-phospho-D-ribosyl)-4-imidazolecarboxamide + L-Glutamine <=> D-erythro-1-(Imidazol-4-yl)glycerol 3-phosphate + 1-(5'-Phosphoribosyl)-5-amino-4-imidazolecarboxamide + L-Glutamate (R04558, EC 4.3.2.10). Catalysed by imidazole glycerol-phosphate synthase subunit HisF: hisF (FF125_08760); imidazole glycerol-phosphate synthase subunit HisH: hisH (FF125_12595).
Step 6: D-erythro-1-(Imidazol-4-yl)glycerol 3-phosphate => 3-(Imidazol-4-yl)-2-oxopropyl phosphate. D-erythro-1-(Imidazol-4-yl)glycerol 3-phosphate <=> 3-(Imidazol-4-yl)-2-oxopropyl phosphate + H2O (R03457, EC 4.2.1.19). Catalysed by imidazoleglycerol-phosphate dehydratase / histidinol-phosphatase: hisB (FF125_12600).
Step 7: 3-(Imidazol-4-yl)-2-oxopropyl phosphate <=> L-Histidinol phosphate. L-Histidinol phosphate + 2-Oxoglutarate <=> 3-(Imidazol-4-yl)-2-oxopropyl phosphate + L-Glutamate (R03243, EC 2.6.1.9). Catalysed by histidinol-phosphate aminotransferase: hisC (FF125_12605).
Step 8: L-Histidinol phosphate => L-Histidinol. L-Histidinol phosphate + H2O <=> L-Histidinol + Orthophosphate (R03013, EC 3.1.3.15). Catalysed by imidazoleglycerol-phosphate dehydratase / histidinol-phosphatase: hisB.
Step 9: L-Histidinol => L-Histidinal. L-Histidinol + NAD+ <=> L-Histidinal + NADH + H+ (R03012, EC 1.1.1.23). Catalysed by histidinol dehydrogenase: hisD (FF125_12610).
Step 10: L-Histidinal => L-Histidine. L-Histidinal + H2O + NAD+ <=> L-Histidine + NADH + H+ (R01163, EC 1.1.1.23). Catalysed by histidinol dehydrogenase: hisD.

Reaction sequence 2 (genes listed for only part of it)
Step 1: L-Histidine => Urocanate. L-Histidine <=> Urocanate + Ammonia (R01168, EC 4.3.1.3). Catalysed by histidine ammonia-lyase: hutH (FF125_12370), FF125_14665.
Step 2: Urocanate => 4-Imidazolone-5-propanoate. 4-Imidazolone-5-propanoate <=> Urocanate + H2O (R02914, EC 4.2.1.49). Catalysed by urocanate hydratase: FF125_16860.
Step 3: 4-Imidazolone-5-propanoate => N-Formimino-L-glutamate. 4-Imidazolone-5-propanoate + H2O <=> N-Formimino-L-glutamate (R02288, EC 3.5.2.7). Catalysed by imidazolonepropionase: FF125_14915.
Step 4: N-Formimino-L-glutamate => N-Formyl-L-glutamate. Reaction R02286. No gene is listed for this step.
Step 5: N-Formyl-L-glutamate => L-Glutamate. Reaction R00525. No gene is listed for this step.
* Alternative to steps 4-5: N-Formimino-L-glutamate => L-Glutamate. N-Formimino-L-glutamate + H2O <=> L-Glutamate + Formamide (R02285, EC 3.5.3.8). Catalysed by formiminoglutamase: FF125_04955. Alternatively: 5-Formiminotetrahydrofolate + L-Glutamate <=> Tetrahydrofolate + N-Formimino-L-glutamate (R02287, EC 2.1.2.5). Catalysed by glutamate formiminotransferase / formiminotetrahydrofolate cyclodeaminase: ftcD (FF125_14935).

Further reactions
* L-Histidine => Hercynine. L-Histidine + 3 S-Adenosyl-L-methionine + H+ <=> Hercynine + 3 S-Adenosyl-L-homocysteine (R01169, EC 2.1.1.44). Catalysed by L-histidine Nalpha-methyltransferase: FF125_07750.
* Imidazole-4-acetaldehyde => Imidazole-4-acetate. Imidazole-4-acetaldehyde + NAD+ + H2O <=> Imidazole-4-acetate + NADH + H+ (R04065, EC 1.2.1.3). Catalysed by aldehyde dehydrogenase (NAD+): FF125_13620.

This pathway is Histidine metabolism - Aureibaculum algae.
KEGG pathway fbe00340
Class: Metabolism > Amino acid metabolism

Modules complete in this genome
* Histidine biosynthesis, PRPP => histidine (M00026)
* Histidine degradation, histidine => N-formiminoglutamate => glutamate (M00045)
